# Bradi3g52880 targets (part 3 of 3)

Organism: Brachypodium distachyon
Source: PlantRegMap
Method: promoter scan with the factor's binding motif, no further support

Genes with the motif in their promoter, continued:
Bradi3g43520, Bradi3g43530, Bradi3g43577, Bradi3g43630, Bradi3g43655, Bradi3g43692, Bradi3g43710, Bradi3g43753, Bradi3g43780, Bradi3g43831, Bradi3g43960, Bradi3g44000, Bradi3g44030, Bradi3g44167, Bradi3g44175, Bradi3g44190, Bradi3g44240, Bradi3g44280, Bradi3g44373, Bradi3g44410, Bradi3g44450, Bradi3g44496, Bradi3g44530, Bradi3g44560, Bradi3g44570,
Bradi3g44600, Bradi3g44602, Bradi3g44620, Bradi3g44713, Bradi3g44770, Bradi3g44863, Bradi3g44865, Bradi3g44867, Bradi3g44910, Bradi3g45030, Bradi3g45040, Bradi3g45170, Bradi3g45211, Bradi3g45230, Bradi3g45250, Bradi3g45281, Bradi3g45290, Bradi3g45337, Bradi3g45405, Bradi3g45420, Bradi3g45450, Bradi3g45460, Bradi3g45470, Bradi3g45590, Bradi3g45667,
Bradi3g45710, Bradi3g45770, Bradi3g45790, Bradi3g45920, Bradi3g46050, Bradi3g46080, Bradi3g46134, Bradi3g46138, Bradi3g46225, Bradi3g46230, Bradi3g46237, Bradi3g46320, Bradi3g46370, Bradi3g46380, Bradi3g46540, Bradi3g46650, Bradi3g46690, Bradi3g47027, Bradi3g47041, Bradi3g47060, Bradi3g47140, Bradi3g47157, Bradi3g47170, Bradi3g47240, Bradi3g47317,
Bradi3g47330, Bradi3g47371, Bradi3g47373, Bradi3g47400, Bradi3g47413, Bradi3g47417, Bradi3g47440, Bradi3g47445, Bradi3g47450, Bradi3g47453, Bradi3g47460, Bradi3g47490, Bradi3g47600, Bradi3g47605, Bradi3g47627, Bradi3g47680, Bradi3g47827, Bradi3g47890, Bradi3g47930, Bradi3g47990, Bradi3g48010, Bradi3g48030, Bradi3g48042, Bradi3g48130, Bradi3g48140,
Bradi3g48180, Bradi3g48197, Bradi3g48310, Bradi3g48560, Bradi3g48573, Bradi3g48637, Bradi3g48660, Bradi3g48690, Bradi3g48740, Bradi3g48780, Bradi3g48810, Bradi3g48815, Bradi3g48845, Bradi3g48875, Bradi3g48910, Bradi3g49180, Bradi3g49190, Bradi3g49286, Bradi3g49385, Bradi3g49570, Bradi3g49600, Bradi3g49610, Bradi3g49630, Bradi3g49730, Bradi3g49790,
Bradi3g49823, Bradi3g49840, Bradi3g49915, Bradi3g49950, Bradi3g50150, Bradi3g50172, Bradi3g50210, Bradi3g50250, Bradi3g50260, Bradi3g50263, Bradi3g50320, Bradi3g50355, Bradi3g50457, Bradi3g50470, Bradi3g50625, Bradi3g50660, Bradi3g50726, Bradi3g50790, Bradi3g50800, Bradi3g50905, Bradi3g50910, Bradi3g50938, Bradi3g51130, Bradi3g51170, Bradi3g51200,
Bradi3g51358, Bradi3g51362, Bradi3g51389, Bradi3g51550, Bradi3g51570, Bradi3g51600, Bradi3g51617, Bradi3g51640, Bradi3g51690, Bradi3g51703, Bradi3g51740, Bradi3g51770, Bradi3g51800, Bradi3g51831, Bradi3g51880, Bradi3g51920, Bradi3g51963, Bradi3g51980, Bradi3g52006, Bradi3g52035, Bradi3g52040, Bradi3g52090, Bradi3g52190, Bradi3g52210, Bradi3g52220,
Bradi3g52230, Bradi3g52320, Bradi3g52367, Bradi3g52470, Bradi3g52505, Bradi3g52530, Bradi3g52570, Bradi3g52640, Bradi3g52680, Bradi3g52690, Bradi3g52720, Bradi3g52727, Bradi3g52862, Bradi3g52880, Bradi3g52910, Bradi3g52951, Bradi3g53010, Bradi3g53020, Bradi3g53080, Bradi3g53320, Bradi3g53430, Bradi3g53440, Bradi3g53445, Bradi3g53567, Bradi3g53573,
Bradi3g53580, Bradi3g53620, Bradi3g53660, Bradi3g53775, Bradi3g53780, Bradi3g53790, Bradi3g53810, Bradi3g53830, Bradi3g53880, Bradi3g53887, Bradi3g54040, Bradi3g54047, Bradi3g54110, Bradi3g54220, Bradi3g54233, Bradi3g54253, Bradi3g54280, Bradi3g54460, Bradi3g54491, Bradi3g54717, Bradi3g54740, Bradi3g54750, Bradi3g54776, Bradi3g54920, Bradi3g54993,
Bradi3g55150, Bradi3g55210, Bradi3g55370, Bradi3g55400, Bradi3g55434, Bradi3g55436, Bradi3g55440, Bradi3g55475, Bradi3g55550, Bradi3g55590, Bradi3g55596, Bradi3g55614, Bradi3g55650, Bradi3g55670, Bradi3g55730, Bradi3g55751, Bradi3g55780, Bradi3g55790, Bradi3g55830, Bradi3g55890, Bradi3g55950, Bradi3g56110, Bradi3g56129, Bradi3g56132, Bradi3g56223,
Bradi3g56230, Bradi3g56270, Bradi3g56430, Bradi3g56440, Bradi3g56490, Bradi3g56527, Bradi3g56550, Bradi3g56610, Bradi3g56617, Bradi3g56660, Bradi3g56700, Bradi3g56720, Bradi3g56970, Bradi3g57080, Bradi3g57117, Bradi3g57180, Bradi3g57210, Bradi3g57230, Bradi3g57311, Bradi3g57440, Bradi3g57525, Bradi3g57550, Bradi3g57567, Bradi3g57680, Bradi3g57691,
Bradi3g57700, Bradi3g57850, Bradi3g57873, Bradi3g57920, Bradi3g58026, Bradi3g58120, Bradi3g58270, Bradi3g58320, Bradi3g58323, Bradi3g58393, Bradi3g58571, Bradi3g58740, Bradi3g58930, Bradi3g58951, Bradi3g58960, Bradi3g59040, Bradi3g59050, Bradi3g59160, Bradi3g59230, Bradi3g59270, Bradi3g59447, Bradi3g59480, Bradi3g59560, Bradi3g59607, Bradi3g59650,
Bradi3g59713, Bradi3g59722, Bradi3g59730, Bradi3g59950, Bradi3g59970, Bradi3g59992, Bradi3g60260, Bradi3g60400, Bradi3g60407, Bradi3g60420, Bradi3g60460, Bradi3g60477, Bradi3g60517, Bradi3g60550, Bradi3g60570, Bradi3g60595, Bradi3g60628, Bradi3g60658, Bradi3g60762, Bradi3g60802, Bradi3g60810, Bradi3g61081, Bradi3g61120, Bradi4g00218, Bradi4g00280,
Bradi4g00290, Bradi4g00300, Bradi4g00320, Bradi4g00332, Bradi4g00340, Bradi4g00350, Bradi4g00460, Bradi4g00510, Bradi4g00610, Bradi4g00620, Bradi4g00630, Bradi4g00640, Bradi4g00670, Bradi4g00720, Bradi4g00730, Bradi4g00747, Bradi4g00772, Bradi4g00950, Bradi4g00980, Bradi4g01005, Bradi4g01035, Bradi4g01080, Bradi4g01090, Bradi4g01180, Bradi4g01240,
Bradi4g01260, Bradi4g01295, Bradi4g01310, Bradi4g01400, Bradi4g01440, Bradi4g01496, Bradi4g01513, Bradi4g01670, Bradi4g01730, Bradi4g01740, Bradi4g01790, Bradi4g01820, Bradi4g01865, Bradi4g01870, Bradi4g01910, Bradi4g01972, Bradi4g02030, Bradi4g02070, Bradi4g02117, Bradi4g02250, Bradi4g02312, Bradi4g02322, Bradi4g02350, Bradi4g02430, Bradi4g02440,
Bradi4g02450, Bradi4g02470, Bradi4g02480, Bradi4g02511, Bradi4g02541, Bradi4g02544, Bradi4g02640, Bradi4g02647, Bradi4g02660, Bradi4g02680, Bradi4g02760, Bradi4g02842, Bradi4g02890, Bradi4g02910, Bradi4g02955, Bradi4g02991, Bradi4g03041, Bradi4g03121, Bradi4g03140, Bradi4g03160, Bradi4g03172, Bradi4g03185, Bradi4g03266, Bradi4g03340, Bradi4g03490,
Bradi4g03500, Bradi4g03540, Bradi4g03620, Bradi4g03625, Bradi4g03630, Bradi4g03683, Bradi4g03690, Bradi4g03827, Bradi4g03860, Bradi4g03905, Bradi4g03980, Bradi4g04066, Bradi4g04180, Bradi4g04246, Bradi4g04256, Bradi4g04270, Bradi4g04327, Bradi4g04360, Bradi4g04400, Bradi4g04406, Bradi4g04426, Bradi4g04470, Bradi4g04495, Bradi4g04590, Bradi4g04620,
Bradi4g04640, Bradi4g04691, Bradi4g04700, Bradi4g04830, Bradi4g04860, Bradi4g04890, Bradi4g05000, Bradi4g05274, Bradi4g05291, Bradi4g05380, Bradi4g05420, Bradi4g05430, Bradi4g05490, Bradi4g05517, Bradi4g05530, Bradi4g05600, Bradi4g05630, Bradi4g05760, Bradi4g05792, Bradi4g05860, Bradi4g05890, Bradi4g05909, Bradi4g05960, Bradi4g05980, Bradi4g06350,
Bradi4g06360, Bradi4g06390, Bradi4g06402, Bradi4g06441, Bradi4g06485, Bradi4g06500, Bradi4g06665, Bradi4g06670, Bradi4g06690, Bradi4g06691, Bradi4g06693, Bradi4g06867, Bradi4g06873, Bradi4g06900, Bradi4g06950, Bradi4g07060, Bradi4g07075, Bradi4g07150, Bradi4g07257, Bradi4g07320, Bradi4g07380, Bradi4g07410, Bradi4g07420, Bradi4g07456, Bradi4g07458,
Bradi4g07510, Bradi4g07527, Bradi4g07570, Bradi4g07637, Bradi4g07660, Bradi4g07685, Bradi4g07700, Bradi4g07800, Bradi4g07906, Bradi4g07940, Bradi4g07997, Bradi4g08010, Bradi4g08050, Bradi4g08090, Bradi4g08110, Bradi4g08130, Bradi4g08150, Bradi4g08273, Bradi4g08290, Bradi4g08305, Bradi4g08350, Bradi4g08400, Bradi4g08465, Bradi4g08470, Bradi4g08500,
Bradi4g08587, Bradi4g08620, Bradi4g08660, Bradi4g08700, Bradi4g08860, Bradi4g09019, Bradi4g09050, Bradi4g09060, Bradi4g09070, Bradi4g09080, Bradi4g09100, Bradi4g09138, Bradi4g09225, Bradi4g09250, Bradi4g09257, Bradi4g09260, Bradi4g09340, Bradi4g09498, Bradi4g09504, Bradi4g09610, Bradi4g09646, Bradi4g09705, Bradi4g09755, Bradi4g09827, Bradi4g09832,
Bradi4g09900, Bradi4g09990, Bradi4g10003, Bradi4g10013, Bradi4g10040, Bradi4g10077, Bradi4g10090, Bradi4g10095, Bradi4g10110, Bradi4g10158, Bradi4g10190, Bradi4g10280, Bradi4g10363, Bradi4g10435, Bradi4g10455, Bradi4g10470, Bradi4g10710, Bradi4g10930, Bradi4g10932, Bradi4g11030, Bradi4g11060, Bradi4g11080, Bradi4g11094, Bradi4g11133, Bradi4g11300,
Bradi4g11465, Bradi4g11500, Bradi4g11523, Bradi4g11602, Bradi4g11608, Bradi4g11638, Bradi4g11715, Bradi4g11725, Bradi4g11864, Bradi4g11886, Bradi4g11920, Bradi4g11930, Bradi4g12001, Bradi4g12011, Bradi4g12015, Bradi4g12019, Bradi4g12028, Bradi4g12039, Bradi4g12140, Bradi4g12165, Bradi4g12173, Bradi4g12177, Bradi4g12180, Bradi4g12214, Bradi4g12250,
Bradi4g12590, Bradi4g12672, Bradi4g12737, Bradi4g12750, Bradi4g12785, Bradi4g12804, Bradi4g12810, Bradi4g12812, Bradi4g12915, Bradi4g12930, Bradi4g12957, Bradi4g13060, Bradi4g13208, Bradi4g13221, Bradi4g13263, Bradi4g13300, Bradi4g13310, Bradi4g13327, Bradi4g13355, Bradi4g13400, Bradi4g13406, Bradi4g13460, Bradi4g13525, Bradi4g13584, Bradi4g13640,
Bradi4g13676, Bradi4g13690, Bradi4g13697, Bradi4g13710, Bradi4g13730, Bradi4g13779, Bradi4g13787, Bradi4g13917, Bradi4g13987, Bradi4g14028, Bradi4g14033, Bradi4g14097, Bradi4g14160, Bradi4g14175, Bradi4g14181, Bradi4g14190, Bradi4g14237, Bradi4g14247, Bradi4g14265, Bradi4g14560, Bradi4g14650, Bradi4g14771, Bradi4g14780, Bradi4g14910, Bradi4g14933,
Bradi4g14950, Bradi4g14953, Bradi4g15000, Bradi4g15018, Bradi4g15080, Bradi4g15090, Bradi4g15114, Bradi4g15150, Bradi4g15160, Bradi4g15177, Bradi4g15230, Bradi4g15440, Bradi4g15473, Bradi4g15720, Bradi4g15790, Bradi4g15800, Bradi4g16000, Bradi4g16060, Bradi4g16093, Bradi4g16099, Bradi4g16116, Bradi4g16193, Bradi4g16212, Bradi4g16243, Bradi4g16247,
Bradi4g16460, Bradi4g16590, Bradi4g16595, Bradi4g16597, Bradi4g16603, Bradi4g16607, Bradi4g16615, Bradi4g16617, Bradi4g16635, Bradi4g16674, Bradi4g16897, Bradi4g16930, Bradi4g17026, Bradi4g17040, Bradi4g17091, Bradi4g17182, Bradi4g17228, Bradi4g17233, Bradi4g17237, Bradi4g17583, Bradi4g17880, Bradi4g18359, Bradi4g18811, Bradi4g18881, Bradi4g18990,
Bradi4g19159, Bradi4g19177, Bradi4g19197, Bradi4g19372, Bradi4g19440, Bradi4g19540, Bradi4g19570, Bradi4g19573, Bradi4g19670, Bradi4g19697, Bradi4g19990, Bradi4g20020, Bradi4g20045, Bradi4g20101, Bradi4g20174, Bradi4g20193, Bradi4g20230, Bradi4g20527, Bradi4g20547, Bradi4g20552, Bradi4g20570, Bradi4g20580, Bradi4g20631, Bradi4g20710, Bradi4g20755,
Bradi4g20859, Bradi4g20868, Bradi4g20876, Bradi4g20960, Bradi4g20992, Bradi4g21005, Bradi4g21040, Bradi4g21057, Bradi4g21130, Bradi4g21190, Bradi4g21215, Bradi4g21230, Bradi4g21277, Bradi4g21283, Bradi4g21660, Bradi4g21740, Bradi4g21750, Bradi4g21782, Bradi4g21820, Bradi4g21842, Bradi4g21862, Bradi4g21865, Bradi4g21997, Bradi4g22019, Bradi4g22047,
Bradi4g22150, Bradi4g22176, Bradi4g22195, Bradi4g22220, Bradi4g22280, Bradi4g22290, Bradi4g22412, Bradi4g22420, Bradi4g22580, Bradi4g22590, Bradi4g22620, Bradi4g22690, Bradi4g22750, Bradi4g22862, Bradi4g23031, Bradi4g23040, Bradi4g23080, Bradi4g23117, Bradi4g23127, Bradi4g23172, Bradi4g23190, Bradi4g23227, Bradi4g23450, Bradi4g23490, Bradi4g23540,
Bradi4g23570, Bradi4g23622, Bradi4g23625, Bradi4g23780, Bradi4g23790, Bradi4g23870, Bradi4g23967, Bradi4g24011, Bradi4g24031, Bradi4g24060, Bradi4g24100, Bradi4g24131, Bradi4g24140, Bradi4g24197, Bradi4g24205, Bradi4g24315, Bradi4g24333, Bradi4g24360, Bradi4g24390, Bradi4g24436, Bradi4g24451, Bradi4g24457, Bradi4g24470, Bradi4g24501, Bradi4g24515,
Bradi4g24529, Bradi4g24555, Bradi4g24565, Bradi4g24576, Bradi4g24580, Bradi4g24586, Bradi4g24600, Bradi4g24767, Bradi4g24820, Bradi4g24857, Bradi4g24906, Bradi4g25047, Bradi4g25060, Bradi4g25090, Bradi4g25130, Bradi4g25143, Bradi4g25276, Bradi4g25441, Bradi4g25457, Bradi4g25497, Bradi4g25572, Bradi4g25620, Bradi4g25740, Bradi4g25745, Bradi4g25747,
Bradi4g25780, Bradi4g25810, Bradi4g25826, Bradi4g25940, Bradi4g25980, Bradi4g26040, Bradi4g26062, Bradi4g26093, Bradi4g26170, Bradi4g26180, Bradi4g26220, Bradi4g26250, Bradi4g26310, Bradi4g26546, Bradi4g26550, Bradi4g26700, Bradi4g26730, Bradi4g26741, Bradi4g26790, Bradi4g26802, Bradi4g26830, Bradi4g26900, Bradi4g26990, Bradi4g26996, Bradi4g27008,
Bradi4g27050, Bradi4g27170, Bradi4g27456, Bradi4g27480, Bradi4g27490, Bradi4g27580, Bradi4g27620, Bradi4g27624, Bradi4g27627, Bradi4g27650, Bradi4g27820, Bradi4g27830, Bradi4g27850, Bradi4g27880, Bradi4g28010, Bradi4g28050, Bradi4g28081, Bradi4g28089, Bradi4g28220, Bradi4g28286, Bradi4g28294, Bradi4g28302, Bradi4g28310, Bradi4g28342, Bradi4g28345,
Bradi4g28531, Bradi4g28640, Bradi4g28722, Bradi4g28763, Bradi4g28810, Bradi4g28837, Bradi4g28966, Bradi4g28970, Bradi4g29021, Bradi4g29050, Bradi4g29080, Bradi4g29110, Bradi4g29170, Bradi4g29216, Bradi4g29230, Bradi4g29240, Bradi4g29284, Bradi4g29315, Bradi4g29323, Bradi4g29436, Bradi4g29450, Bradi4g29512, Bradi4g29516, Bradi4g29547, Bradi4g29670,
Bradi4g29720, Bradi4g29730, Bradi4g29780, Bradi4g29792, Bradi4g29796, Bradi4g29939, Bradi4g29942, Bradi4g29947, Bradi4g30070, Bradi4g30130, Bradi4g30230, Bradi4g30250, Bradi4g30260, Bradi4g30350, Bradi4g30393, Bradi4g30402, Bradi4g30437, Bradi4g30490, Bradi4g30510, Bradi4g30536, Bradi4g30647, Bradi4g30660, Bradi4g30665, Bradi4g30940, Bradi4g31046,
Bradi4g31063, Bradi4g31070, Bradi4g31190, Bradi4g31214, Bradi4g31220, Bradi4g31342, Bradi4g31410, Bradi4g31470, Bradi4g31517, Bradi4g31645, Bradi4g31690, Bradi4g31790, Bradi4g31816, Bradi4g31890, Bradi4g31970, Bradi4g32100, Bradi4g32170, Bradi4g32350, Bradi4g32407, Bradi4g32421, Bradi4g32500, Bradi4g32570, Bradi4g32690, Bradi4g32707, Bradi4g32840,
Bradi4g32846, Bradi4g32850, Bradi4g33010, Bradi4g33080, Bradi4g33100, Bradi4g33133, Bradi4g33200, Bradi4g33288, Bradi4g33416, Bradi4g33727, Bradi4g33750, Bradi4g33830, Bradi4g33840, Bradi4g33878, Bradi4g33920, Bradi4g34005, Bradi4g34056, Bradi4g34207, Bradi4g34300, Bradi4g34410, Bradi4g34450, Bradi4g34481, Bradi4g34510, Bradi4g34520, Bradi4g34530,
Bradi4g34550, Bradi4g34561, Bradi4g34580, Bradi4g34620, Bradi4g34630, Bradi4g34710, Bradi4g34716, Bradi4g34860, Bradi4g35087, Bradi4g35180, Bradi4g35190, Bradi4g35250, Bradi4g35253, Bradi4g35257, Bradi4g35270, Bradi4g35282, Bradi4g35336, Bradi4g35435, Bradi4g35440, Bradi4g35460, Bradi4g35540, Bradi4g35570, Bradi4g35580, Bradi4g35620, Bradi4g35650,
Bradi4g35800, Bradi4g35840, Bradi4g35867, Bradi4g35900, Bradi4g35920, Bradi4g35930, Bradi4g35977, Bradi4g36023, Bradi4g36137, Bradi4g36280, Bradi4g36290, Bradi4g36305, Bradi4g36365, Bradi4g36920, Bradi4g36945, Bradi4g37046, Bradi4g37075, Bradi4g37140, Bradi4g37197, Bradi4g37280, Bradi4g37480, Bradi4g37520, Bradi4g37620, Bradi4g37660, Bradi4g37715,
Bradi4g37720, Bradi4g37820, Bradi4g37840, Bradi4g37850, Bradi4g37940, Bradi4g38016, Bradi4g38037, Bradi4g38115, Bradi4g38223, Bradi4g38226, Bradi4g38242, Bradi4g38302, Bradi4g38357, Bradi4g38400, Bradi4g38527, Bradi4g38540, Bradi4g38620, Bradi4g38860, Bradi4g38950, Bradi4g38990, Bradi4g39020, Bradi4g39055, Bradi4g39150, Bradi4g39250, Bradi4g39255,
Bradi4g39340, Bradi4g39390, Bradi4g39423, Bradi4g39440, Bradi4g39540, Bradi4g39565, Bradi4g39590, Bradi4g39695, Bradi4g39702, Bradi4g39766, Bradi4g39870, Bradi4g40054, Bradi4g40061, Bradi4g40080, Bradi4g40150, Bradi4g40178, Bradi4g40197, Bradi4g40210, Bradi4g40250, Bradi4g40280, Bradi4g40430, Bradi4g40450, Bradi4g40490, Bradi4g40605, Bradi4g40611,
Bradi4g40760, Bradi4g40840, Bradi4g41000, Bradi4g41080, Bradi4g41180, Bradi4g41246, Bradi4g41288, Bradi4g41340, Bradi4g41501, Bradi4g41550, Bradi4g41560, Bradi4g41613, Bradi4g41616, Bradi4g41702, Bradi4g41857, Bradi4g41942, Bradi4g41970, Bradi4g42020, Bradi4g42050, Bradi4g42070, Bradi4g42126, Bradi4g42132, Bradi4g42280, Bradi4g42393, Bradi4g42407,
Bradi4g42470, Bradi4g42530, Bradi4g42535, Bradi4g42630, Bradi4g42646, Bradi4g42817, Bradi4g42828, Bradi4g42850, Bradi4g42890, Bradi4g42895, Bradi4g42920, Bradi4g42930, Bradi4g42957, Bradi4g43237, Bradi4g43257, Bradi4g43390, Bradi4g43400, Bradi4g43411, Bradi4g43420, Bradi4g43650, Bradi4g43730, Bradi4g43740, Bradi4g43820, Bradi4g43825, Bradi4g43877,
Bradi4g43980, Bradi4g44060, Bradi4g44093, Bradi4g44200, Bradi4g44290, Bradi4g44320, Bradi4g44380, Bradi4g44427, Bradi4g44460, Bradi4g44530, Bradi4g44575, Bradi4g44646, Bradi4g44667, Bradi4g44678, Bradi4g44681, Bradi4g44684, Bradi4g44860, Bradi4g44890, Bradi4g45022, Bradi4g45030, Bradi4g45100, Bradi4g45150, Bradi4g45166, Bradi4g45220, Bradi4g45227,
Bradi4g45320, Bradi4g45360, Bradi4g45410, Bradi5g00274, Bradi5g00297, Bradi5g00313, Bradi5g00330, Bradi5g00478, Bradi5g00540, Bradi5g00550, Bradi5g00560, Bradi5g00570, Bradi5g00616, Bradi5g00619, Bradi5g00660, Bradi5g00673, Bradi5g00720, Bradi5g00746, Bradi5g00821, Bradi5g00830, Bradi5g00965, Bradi5g01030, Bradi5g01075, Bradi5g01210, Bradi5g01220,
Bradi5g01230, Bradi5g01310, Bradi5g01410, Bradi5g01445, Bradi5g01466, Bradi5g01487, Bradi5g01490, Bradi5g01616, Bradi5g01630, Bradi5g01737, Bradi5g01950, Bradi5g01970, Bradi5g02047, Bradi5g02150, Bradi5g02205, Bradi5g02231, Bradi5g02240, Bradi5g02250, Bradi5g02320, Bradi5g02326, Bradi5g02390, Bradi5g02530, Bradi5g02625, Bradi5g02785, Bradi5g02786,
Bradi5g02796, Bradi5g02903, Bradi5g02906, Bradi5g02952, Bradi5g03015, Bradi5g03090, Bradi5g03127, Bradi5g03156, Bradi5g03168, Bradi5g03171, Bradi5g03220, Bradi5g03240, Bradi5g03310, Bradi5g03400, Bradi5g03436, Bradi5g03450, Bradi5g03516, Bradi5g03571, Bradi5g03662, Bradi5g03730, Bradi5g03740, Bradi5g03790, Bradi5g03897, Bradi5g03950, Bradi5g04080,
Bradi5g04550, Bradi5g04673, Bradi5g04686, Bradi5g04704, Bradi5g04854, Bradi5g05100, Bradi5g05176, Bradi5g05206, Bradi5g05700, Bradi5g05767, Bradi5g05932, Bradi5g06125, Bradi5g06147, Bradi5g06242, Bradi5g06277, Bradi5g06357, Bradi5g06409, Bradi5g06447, Bradi5g06554, Bradi5g06566, Bradi5g06695, Bradi5g06881, Bradi5g07156, Bradi5g07180, Bradi5g07216,
Bradi5g07240, Bradi5g07261, Bradi5g07280, Bradi5g07901, Bradi5g08156, Bradi5g08162, Bradi5g08290, Bradi5g08340, Bradi5g08380, Bradi5g08410, Bradi5g08453, Bradi5g08515, Bradi5g08523, Bradi5g08591, Bradi5g08630, Bradi5g08740, Bradi5g08830, Bradi5g09126, Bradi5g09247, Bradi5g09265, Bradi5g09300, Bradi5g09360, Bradi5g09380, Bradi5g09575, Bradi5g09592,
Bradi5g09737, Bradi5g09750, Bradi5g10096, Bradi5g10102, Bradi5g10104, Bradi5g10220, Bradi5g10310, Bradi5g10357, Bradi5g10416, Bradi5g10477, Bradi5g10517, Bradi5g10564, Bradi5g10787, Bradi5g10793, Bradi5g10800, Bradi5g10815, Bradi5g10851, Bradi5g10860, Bradi5g10872, Bradi5g10876, Bradi5g10952, Bradi5g10954, Bradi5g11030, Bradi5g11070, Bradi5g11170,
Bradi5g11190, Bradi5g11225, Bradi5g11265, Bradi5g11315, Bradi5g11320, Bradi5g11443, Bradi5g11650, Bradi5g11670, Bradi5g11682, Bradi5g11710, Bradi5g11916, Bradi5g11980, Bradi5g12040, Bradi5g12063, Bradi5g12150, Bradi5g12180, Bradi5g12205, Bradi5g12285, Bradi5g12296, Bradi5g12303, Bradi5g12437, Bradi5g12640, Bradi5g12690, Bradi5g12730, Bradi5g12914,
Bradi5g12976, Bradi5g12992, Bradi5g13010, Bradi5g13070, Bradi5g13128, Bradi5g13290, Bradi5g13320, Bradi5g13473, Bradi5g13530, Bradi5g13602, Bradi5g13666, Bradi5g13700, Bradi5g13710, Bradi5g13713, Bradi5g13895, Bradi5g13975, Bradi5g13990, Bradi5g14020, Bradi5g14035, Bradi5g14040, Bradi5g14137, Bradi5g14200, Bradi5g14240, Bradi5g14250, Bradi5g14346,
Bradi5g14367, Bradi5g14510, Bradi5g14530, Bradi5g14680, Bradi5g14687, Bradi5g14840, Bradi5g14910, Bradi5g14920, Bradi5g14980, Bradi5g15112, Bradi5g15120, Bradi5g15140, Bradi5g15220, Bradi5g15355, Bradi5g15450, Bradi5g15470, Bradi5g15550, Bradi5g15700, Bradi5g15880, Bradi5g15920, Bradi5g15980, Bradi5g16290, Bradi5g16400, Bradi5g16575, Bradi5g16621,
Bradi5g16730, Bradi5g16752, Bradi5g16807, Bradi5g16970, Bradi5g16980, Bradi5g16990, Bradi5g17010, Bradi5g17020, Bradi5g17050, Bradi5g17057, Bradi5g17087, Bradi5g17123, Bradi5g17140, Bradi5g17330, Bradi5g17390, Bradi5g17572, Bradi5g17630, Bradi5g17640, Bradi5g17670, Bradi5g17730, Bradi5g17760, Bradi5g17820, Bradi5g17840, Bradi5g17860, Bradi5g18010,
Bradi5g18060, Bradi5g18090, Bradi5g18200, Bradi5g18324, Bradi5g18331, Bradi5g18397, Bradi5g18525, Bradi5g18550, Bradi5g18640, Bradi5g18643, Bradi5g18710, Bradi5g18717, Bradi5g18760, Bradi5g18800, Bradi5g19136, Bradi5g19150, Bradi5g19160, Bradi5g19240, Bradi5g19260, Bradi5g19290, Bradi5g19340, Bradi5g19350, Bradi5g19380, Bradi5g19410, Bradi5g19512,
Bradi5g19522, Bradi5g19530, Bradi5g19577, Bradi5g19810, Bradi5g19845, Bradi5g19857, Bradi5g19868, Bradi5g19955, Bradi5g20040, Bradi5g20260, Bradi5g20270, Bradi5g20290, Bradi5g20315, Bradi5g20420, Bradi5g20422, Bradi5g20500, Bradi5g20530, Bradi5g20751, Bradi5g20787, Bradi5g20810, Bradi5g20840, Bradi5g20980, Bradi5g21040, Bradi5g21090, Bradi5g21120,
Bradi5g21170, Bradi5g21185, Bradi5g21200, Bradi5g21387, Bradi5g21400, Bradi5g21447, Bradi5g21520, Bradi5g21600, Bradi5g21620, Bradi5g21630, Bradi5g21640, Bradi5g21780, Bradi5g21810, Bradi5g21970, Bradi5g22000, Bradi5g22110, Bradi5g22130, Bradi5g22179, Bradi5g22321, Bradi5g22340, Bradi5g22343, Bradi5g22400, Bradi5g22430, Bradi5g22435, Bradi5g22478,
Bradi5g22538, Bradi5g22570, Bradi5g22700, Bradi5g22730, Bradi5g22830, Bradi5g22836, Bradi5g22980, Bradi5g23050, Bradi5g23380, Bradi5g23386, Bradi5g23546, Bradi5g23591, Bradi5g23600, Bradi5g23640, Bradi5g23651, Bradi5g23760, Bradi5g23930, Bradi5g24100, Bradi5g24120, Bradi5g24227, Bradi5g24250, Bradi5g24351, Bradi5g24370, Bradi5g24412, Bradi5g24507,
Bradi5g24512, Bradi5g24530, Bradi5g24660, Bradi5g24696, Bradi5g24730, Bradi5g24770, Bradi5g24790, Bradi5g24830, Bradi5g24834, Bradi5g24836, Bradi5g24876, Bradi5g24917, Bradi5g24980, Bradi5g25021, Bradi5g25075, Bradi5g25157, Bradi5g25236, Bradi5g25360, Bradi5g25400, Bradi5g25417, Bradi5g25422, Bradi5g25460, Bradi5g25506, Bradi5g25531, Bradi5g25540,
Bradi5g25650, Bradi5g25660, Bradi5g25773, Bradi5g25827, Bradi5g25860, Bradi5g25900, Bradi5g25947, Bradi5g26017, Bradi5g26023, Bradi5g26070, Bradi5g26100, Bradi5g26160, Bradi5g26217, Bradi5g26326, Bradi5g26332, Bradi5g26380, Bradi5g26450, Bradi5g26550, Bradi5g26655, Bradi5g26680, Bradi5g26700, Bradi5g26716, Bradi5g26730, Bradi5g26900, Bradi5g26917,
Bradi5g26958, Bradi5g26963, Bradi5g26964, Bradi5g27100, Bradi5g27150, Bradi5g27190, Bradi5g27290, Bradi5g27320, Bradi5g27500, Bradi5g27505, Bradi5g27530, Bradi5g27660, Bradi5g27670, Bradi5g27675, Bradi5g27691, Bradi5g27710
